A KEGG organism pathway
Organism: Amycolatopsis sp. YIM 10 (Prokaryotes > Bacteria > Actinomycetota > Amycolatopsis)
Derived from the reference map by orthology, which does not show that the pathway is active here.

Reactions:
epsilon-Caprolactone => 6-Hydroxyhexanoic acid. epsilon-Caprolactone + H2O <=> 6-Hydroxyhexanoic acid (R03751, EC 3.1.1.17, 3.1.1.83). Catalysed by gluconolactonase: gnl1 (YIM_09545); epsilon-lactone hydrolase: mlhB1 (YIM_18340), mlhB2 (YIM_22075), mlhB3 (YIM_32910).
5-Carboxy-2-pentenoyl-CoA => (3S)-3-Hydroxyadipyl-CoA. 5-Carboxy-2-pentenoyl-CoA + H2O <=> (3S)-3-Hydroxyadipyl-CoA (R06942, EC 4.2.1.17). Catalysed by enoyl-CoA hydratase: YIM_44980, YIM_09170; 3-hydroxyacyl-CoA dehydrogenase / enoyl-CoA hydratase / 3-hydroxybutyryl-CoA epimerase: fadJ1 (YIM_05920).
(3S)-3-Hydroxyadipyl-CoA => 3-Oxoadipyl-CoA. (3S)-3-Hydroxyadipyl-CoA + NAD+ <=> 3-Oxoadipyl-CoA + NADH + H+ (R06941, EC 1.1.1.35). Catalysed by 3-hydroxyacyl-CoA dehydrogenase / enoyl-CoA hydratase / 3-hydroxybutyryl-CoA epimerase: fadJ1.
6-Aminohexanoate cyclic oligomer => [N-(6-Aminohexanoyl)]n. 6-Aminohexanoate cyclic oligomer + H2O <=> [N-(6-Aminohexanoyl)]n (R10978, EC 3.5.1.117). Catalysed by 6-aminohexanoate-oligomer endohydrolase: YIM_16760.
[N-(6-Aminohexanoyl)]n <=> N-(6-Aminohexanoyl)-6-aminohexanoate (R10979, EC 3.5.1.117). Catalysed by 6-aminohexanoate-oligomer endohydrolase: YIM_16760.

The pathway described above: Caprolactam degradation - Amycolatopsis sp. YIM 10
KEGG pathway amyy00930
Class: Metabolism > Xenobiotics biodegradation and metabolism
